Organism: Acidithiobacillus ferrooxidans. Proteins placed by automatic annotation (unreviewed entries).

Sub-pathway: S-adenosyl-L-methionine from L-methionine
Step 1 of 1: methionine adenosyltransferase (EC 2.5.1.6). Genes: metK (A4H96_07960, A0A179BJD1), metK (DN052_05610, A0A2W1KTE2)
  L-methionine + ATP + H2O = S-adenosyl-L-methionine + phosphate + diphosphate [RHEA:21080]

Pathway: S-adenosyl-L-methionine biosynthesis (amino-acid biosynthesis) in Acidithiobacillus ferrooxidans.
